# Folate biosynthesis - Desulforamulus ferrireducens
KEGG pathway dfg00790
Organism: Desulforamulus ferrireducens (Prokaryotes > Bacteria > Clostridia > Desulforamulus)
Derived from the reference map by orthology, which does not show that the pathway is active here.
Class: Metabolism > Metabolism of cofactors and vitamins

## Tetrahydrofolate biosynthesis, GTP => THF (module M00126, partly present)
Step 1: GTP => Formamidopyrimidine nucleoside triphosphate. GTP + H2O <=> Formamidopyrimidine nucleoside triphosphate (R00428, EC 3.5.4.16). Catalysed by GTP cyclohydrolase IA: B0537_08555.
Step 2: Formamidopyrimidine nucleoside triphosphate => 2,5-Diaminopyrimidine nucleoside triphosphate. Formamidopyrimidine nucleoside triphosphate + H2O <=> 2,5-Diaminopyrimidine nucleoside triphosphate + Formate (R05046, EC 3.5.4.16). Catalysed by GTP cyclohydrolase IA: B0537_08555.
Step 3: 2,5-Diaminopyrimidine nucleoside triphosphate <=> 2,5-Diamino-6-(5'-triphosphoryl-3',4'-trihydroxy-2'-oxopentyl)-amino-4-oxopyrimidine (R05048, EC 3.5.4.16). Catalysed by GTP cyclohydrolase IA: B0537_08555.
Step 4: 2,5-Diamino-6-(5'-triphosphoryl-3',4'-trihydroxy-2'-oxopentyl)-amino-4-oxopyrimidine => 7,8-Dihydroneopterin 3'-triphosphate. 7,8-Dihydroneopterin 3'-triphosphate + H2O <=> 2,5-Diamino-6-(5'-triphosphoryl-3',4'-trihydroxy-2'-oxopentyl)-amino-4-oxopyrimidine (R04639, EC 3.5.4.16). Catalysed by GTP cyclohydrolase IA: B0537_08555.
Step 5: 7,8-Dihydroneopterin 3'-triphosphate => Dihydroneopterin phosphate. Reaction R04638. No gene is listed for this step.
Step 6: Dihydroneopterin phosphate => 7,8-Dihydroneopterin. Reaction R04621. No gene is listed for this step.
Step 7: 7,8-Dihydroneopterin => 6-(Hydroxymethyl)-7,8-dihydropterin. 7,8-Dihydroneopterin <=> Glycolaldehyde + 6-(Hydroxymethyl)-7,8-dihydropterin (R03504, EC 4.1.2.25). Catalysed by 7,8-dihydroneopterin aldolase/epimerase/oxygenase: B0537_01580.
Step 8: 6-(Hydroxymethyl)-7,8-dihydropterin => 6-Hydroxymethyl-7,8-dihydropterin diphosphate. ATP + 6-(Hydroxymethyl)-7,8-dihydropterin <=> AMP + 6-Hydroxymethyl-7,8-dihydropterin diphosphate (R03503, EC 2.7.6.3). Catalysed by 2-amino-4-hydroxy-6-hydroxymethyldihydropteridine diphosphokinase: B0537_01585.
Step 9: From the product of step 7: 6-(Hydroxymethyl)-7,8-dihydropterin => Dihydropteroate. 6-(Hydroxymethyl)-7,8-dihydropterin + 4-Aminobenzoate <=> Dihydropteroate + H2O (R03066, EC 2.5.1.15). Catalysed by dihydropteroate synthase: B0537_01575.
Step 10: From the product of step 8: 6-Hydroxymethyl-7,8-dihydropterin diphosphate => Dihydropteroate. 6-Hydroxymethyl-7,8-dihydropterin diphosphate + 4-Aminobenzoate <=> Diphosphate + Dihydropteroate (R03067, EC 2.5.1.15). Catalysed by dihydropteroate synthase: B0537_01575.
Step 11: Dihydropteroate => Dihydrofolate. ATP + Dihydropteroate + L-Glutamate <=> ADP + Orthophosphate + Dihydrofolate (R02237, EC 6.3.2.12, 6.3.2.17). Catalysed by dihydrofolate synthase / folylpolyglutamate synthase: B0537_13300.
Step 12: Dihydrofolate <=> Tetrahydrofolate. Reaction R00936 or R00939. No gene is listed for this step.

## PreQ1 biosynthesis, GTP => 7-Aminomethyl-7-deazaguanine (module M00988, partly present)
Step 1: GTP => Formamidopyrimidine nucleoside triphosphate. Reaction R00428 (B0537_08555), as in step 1 of module M00126.
Step 2: Formamidopyrimidine nucleoside triphosphate => 2,5-Diaminopyrimidine nucleoside triphosphate. Reaction R05046 (B0537_08555), as in step 2 of module M00126.
Step 3: 2,5-Diaminopyrimidine nucleoside triphosphate => 2,5-Diamino-6-(5'-triphosphoryl-3',4'-trihydroxy-2'-oxopentyl)-amino-4-oxopyrimidine. Reaction R05048 (B0537_08555), as in step 3 of module M00126.
Step 4: 2,5-Diamino-6-(5'-triphosphoryl-3',4'-trihydroxy-2'-oxopentyl)-amino-4-oxopyrimidine => 7,8-Dihydroneopterin 3'-triphosphate. Reaction R04639 (B0537_08555), as in step 4 of module M00126.
Step 5: 7,8-Dihydroneopterin 3'-triphosphate => 6-Carboxy-5,6,7,8-tetrahydropterin. 7,8-Dihydroneopterin 3'-triphosphate + H2O <=> 6-Carboxy-5,6,7,8-tetrahydropterin + Acetaldehyde + Triphosphate (R09959, EC 4.1.2.50). Catalysed by 6-pyruvoyltetrahydropterin/6-carboxytetrahydropterin synthase: B0537_08535.
Step 6: 6-Carboxy-5,6,7,8-tetrahydropterin => 7-Carboxy-7-carbaguanine. 6-Carboxy-5,6,7,8-tetrahydropterin <=> 7-Carboxy-7-carbaguanine + Ammonia (R10002, EC 4.3.99.3). Catalysed by 7-carboxy-7-deazaguanine synthase: B0537_08550.
Step 7: 7-Carboxy-7-carbaguanine => 7-Cyano-7-carbaguanine. 2 ATP + Ammonia + 7-Carboxy-7-carbaguanine <=> 2 AMP + 2 Diphosphate + 7-Cyano-7-carbaguanine (R09978, EC 6.3.4.20). Catalysed by 7-cyano-7-deazaguanine synthase: B0537_08540.
Step 8: 7-Cyano-7-carbaguanine => 7-Aminomethyl-7-carbaguanine. Reaction R07605. No gene is listed for this step.

## Molybdenum cofactor biosynthesis, GTP => molybdenum cofactor (module M00880, partly present)
Step 1: GTP => (8S)-3',8-Cyclo-7,8-dihydroguanosine 5'-triphosphate. GTP + S-Adenosyl-L-methionine + Reduced acceptor <=> (8S)-3',8-Cyclo-7,8-dihydroguanosine 5'-triphosphate + 5'-Deoxyadenosine + L-Methionine + Acceptor (R09394, EC 4.1.99.22). Catalysed by GTP 3',8-cyclase: B0537_11685.
Step 2: (8S)-3',8-Cyclo-7,8-dihydroguanosine 5'-triphosphate => Precursor Z. (8S)-3',8-Cyclo-7,8-dihydroguanosine 5'-triphosphate + H2O <=> Precursor Z + Diphosphate (R11372, EC 4.6.1.17). Catalysed by cyclic pyranopterin monophosphate synthase: B0537_11680.
Step 3: Precursor Z => Molybdopterin. Reaction R09395. No gene is listed for this step.
Step 4: Molybdopterin => Adenylated molybdopterin. ATP + Molybdopterin <=> Diphosphate + Adenylated molybdopterin (R09726, EC 2.7.7.75). Catalysed by molybdopterin adenylyltransferase: B0537_14305.
Step 5: Adenylated molybdopterin => Molybdoenzyme molybdenum cofactor. Adenylated molybdopterin + Molybdate <=> Molybdoenzyme molybdenum cofactor + AMP + H2O (R09735, EC 2.10.1.1). Catalysed by molybdopterin molybdotransferase: B0537_04060, B0537_14325, B0537_14330.

## Further reactions
* GTP => 2,5-Diamino-6-(5-phospho-D-ribosylamino)pyrimidin-4(3H)-one. GTP + 4 H2O <=> Formate + 2,5-Diamino-6-(5-phospho-D-ribosylamino)pyrimidin-4(3H)-one + 2 Orthophosphate (R00425, EC 3.5.4.25). Catalysed by 3,4-dihydroxy 2-butanone 4-phosphate synthase / GTP cyclohydrolase II: B0537_10460.
* 7,8-Dihydroneopterin 3'-triphosphate => 6-Pyruvoyltetrahydropterin. 7,8-Dihydroneopterin 3'-triphosphate <=> 6-Pyruvoyltetrahydropterin + Triphosphate (R04286, EC 4.2.3.12). Catalysed by 6-pyruvoyltetrahydropterin/6-carboxytetrahydropterin synthase: B0537_08535.
* 7,8-Dihydroneopterin => 7,8-Dihydroxanthopterin. 7,8-Dihydroneopterin + Oxygen <=> 7,8-Dihydroxanthopterin + Formate + Glycolaldehyde (R11037, EC 1.13.11.81). Catalysed by 7,8-dihydroneopterin aldolase/epimerase/oxygenase: B0537_01580.
* 7,8-Dihydroneopterin <=> 7,8-Dihydromonapterin (R11073, EC 5.1.99.8). Catalysed by 7,8-dihydroneopterin aldolase/epimerase/oxygenase: B0537_01580.
* 4-(beta-D-Ribofuranosyl)aniline 5'-phosphate + 6-Hydroxymethyl-7,8-dihydropterin diphosphate => N-[(7,8-Dihydropterin-6-yl)methyl]-4-(beta-D-ribofuranosyl)aniline 5'-phosphate. 6-Hydroxymethyl-7,8-dihydropterin diphosphate + 4-(beta-D-Ribofuranosyl)aniline 5'-phosphate <=> N-[(7,8-Dihydropterin-6-yl)methyl]-4-(beta-D-ribofuranosyl)aniline 5'-phosphate + Diphosphate (R10339, EC 2.5.1.105). Catalysed by 7,8-dihydropterin-6-yl-methyl-4-(beta-D-ribofuranosyl)aminobenzene 5'-phosphate synthase: B0537_00200, B0537_07010.
* Tetrahydrofolate <=> THF-L-glutamate. ATP + Tetrahydrofolate + L-Glutamate <=> ADP + Orthophosphate + THF-L-glutamate (R00942, EC 6.3.2.17). Catalysed by dihydrofolate synthase / folylpolyglutamate synthase: B0537_13300.
* Molybdoenzyme molybdenum cofactor => Guanylyl molybdenum cofactor. Molybdoenzyme molybdenum cofactor + GTP <=> Guanylyl molybdenum cofactor + Diphosphate (R11581, EC 2.7.7.77). Catalysed by molybdenum cofactor guanylyltransferase: B0537_05275.
* THF-polyglutamate <=> THF-polyglutamate. ATP + THF-polyglutamate(n) + L-Glutamate <=> ADP + Orthophosphate + THF-polyglutamate(n+1) (R04241, EC 6.3.2.17). Catalysed by dihydrofolate synthase / folylpolyglutamate synthase: B0537_13300.
